A KEGG organism pathway
Organism: Sphingomonas melonis (Prokaryotes > Bacteria > Alphaproteobacteria > Sphingomonas)
Projected from a reference pathway through KEGG orthologs, so not all of it need apply to this organism.

## Interactions and regulation (reference wiring, genes placed by orthology)
  Key: -> activation, -| inhibition, => induced expression, =| repressed expression, --- binding, -+- dissociation, ..> indirect effect, -/- lost interaction, ... state change.
  BJP26_18250 [dnaA] => BJP26_12425 [dnaB]
  BJP26_10530 [lon] -| BJP26_01315 [ccrM]
  the complex of clpP/BJP26_07890 [clpP] + BJP26_17065 [clpX] -| BJP26_06220 [ctrA]
  the complex of clpP/BJP26_07890 [clpP] + BJP26_17065 [clpX] -| BJP26_13045 [cpdR]
  BJP26_06220 [ctrA] => BJP26_05170 [divK]; BJP26_12225 [ftsQ]; BJP26_12215 [ftsZ]; BJP26_12220 [ftsA]; BJP26_12255 [ftsW]; BJP26_12250 [murG]; BJP26_01315 [ccrM]; BJP26_07580 [flp]/BJP26_07585 [flp]
  BJP26_05170 [divK] -| BJP26_09200 [cckA]
  BJP26_09200 [cckA] -> BJP26_17355 [chpT] (phosphorylation)
  BJP26_17355 [chpT] -> BJP26_06220 [ctrA] (phosphorylation)
  BJP26_17355 [chpT] -| BJP26_13045 [cpdR] (phosphorylation)

## Genes
  BJP26_10530: endopeptidase La [K01338; EC 3.4.21.53]
  BJP26_07890: peptidase S14 [K01358; EC 3.4.21.92]
  clpP (BJP26_17060): ATP-dependent Clp protease proteolytic subunit [K01358; EC 3.4.21.92]
  BJP26_18250: chromosomal replication initiation protein DnaA [K02313]
  BJP26_12425: replicative DNA helicase [K02314; EC 5.6.2.3]
  BJP26_12250: undecaprenyldiphospho-muramoylpentapeptide beta-N-acetylglucosaminyltransferase [K02563; EC 2.4.1.227]
  BJP26_07580: pilus assembly protein [K02651]
  BJP26_07585: pilus assembly protein [K02651]
  BJP26_12215: cell division protein FtsZ [K03531]
  BJP26_17065: ATP-dependent protease ATP-binding subunit ClpX [K03544]
  BJP26_12255: cell division protein FtsW [K03588; EC 2.4.99.28]
  BJP26_12225: cell division protein FtsQ [K03589]
  BJP26_12220: cell division protein FtsA [K03590]
  BJP26_05170: two-component system response regulator [K11443]
  BJP26_01315: modification methylase [K13581; EC 2.1.1.72]
  BJP26_06220: DNA-binding response regulator [K13584]
  BJP26_09200: hybrid sensor histidine kinase/response regulator [K13587; EC 2.7.13.3]
  BJP26_17355: histidine phosphotransferase [K13588]
  BJP26_13045: response regulator [K13589]

The pathway described above: Cell cycle - Caulobacter - Sphingomonas melonis
KEGG pathway smy04112
Class: Cellular Processes > Cell growth and death

Cell cycle progression of Caulobacter crescentus is implemented by an elaborate transcriptional regulatory network. During the life cycle, Caulobacter divides asymmetrically producing two distinct cell types with specialized development programs. The sessile stalked cell immediately initiates a new round of division cycle, whereas the motile swarmer cell remains in the G1 phase for a defined interval before differentiating into the stalked cell and entering into the S phase. The division process is centered around three master regulator proteins, DnaA, GcrA, and CtrA. DnaA and GcrA together drive the synthesis of proteins needed to complete DNA replication. CtrA controls the transcription of a diverse group of genes, which are required for essential morphological, metabolic, and cell cycle events.
